Pathway: Calcium signaling pathway - Rhincodon typus (whale shark)
KEGG pathway rtp04020
Organism: Rhincodon typus (whale shark) (Eukaryotes > Animals > other Vertebrates > Cartilaginous fishes)
The steps and any description are KEGG's general ones. This genome's genes are matched to them by orthology.
Class: Environmental Information Processing > Signal transduction

Interactions and regulation (reference wiring, genes placed by orthology):
- slc8a3 is linked to Sodium cation and Calcium cation (relation type not given).
- Calcium cation is linked to plcd1a/109919639 [PLCD]/109933642 [PLCD] and mcu (relation type not given).
- plcd1a/109919639 [PLCD]/109933642 [PLCD] is linked to itpr1b/itpr2/itpr3 via D-myo-Inositol 1,4,5-trisphosphate.
- itpr1b/itpr2/itpr3 is linked to Calcium cation (relation type not given).
- chrm3a group (chrm3a, adrb1, htr5ab, htr6, adora2aa, drd5a, drd6b, 109921872 [CHRM1], 109914693 [CHRM5], 109932368 [ADRB2], 109917750 [DRD1], 109918887 [HRH2], 109933753 [HTR5]) activates 109937847 [GNAS]/109910513 [GNAL].
- 109937847 [GNAS]/109910513 [GNAL] activates adcy1a group (adcy1a, adcy2b, adcy3a, adcy7, adcy8).
- adcy1a group is linked to prkacba/109910402 [PKA] via 3',5'-Cyclic AMP.
- prkacba/109910402 [PKA] inhibits pln1 by phosphorylation.
- pln1 inhibits atp2a2b/atp2a3/109925731 [ATP2A].
- atp2a2b/atp2a3/109925731 [ATP2A] is linked to Calcium cation (relation type not given).
- atp2b2/109917856 [ATP2B]/109937241 [ATP2B] is linked to Calcium cation (relation type not given).
- 109936712 [STIM1] activates orai2/109923315 [ORAI1].
- orai2/109923315 [ORAI1] is linked to Calcium cation (relation type not given).
- 109927207 [SLN] inhibits atp2a2b/atp2a3/109925731 [ATP2A].
- The complex of vdac3/109928316 [VDAC1]/109935019 [VDAC2] + 109927752 [PPIF]/109927753 [PPIF] + slc25a5/slc25a4/109928789 [SLC25A4S] is linked to Calcium cation (relation type not given).
- 109911694 [TNNC1]/109920872 [TNNC2] is linked to Calcium cation (relation type not given).
- cacna1da/109920177 [CACNA1C]/109922317 [CACNA1S] is linked to Calcium cation (relation type not given).
- cacna1da/109920177 [CACNA1C]/109922317 [CACNA1S] activates ryr2a/ryr3/109927309 [RYR1].
- ryr2a/ryr3/109927309 [RYR1] is linked to Calcium cation (relation type not given).
- 109912552 [CACNA1A] is linked to Calcium cation (relation type not given).
- cacna1ia/109919653 [CACNA1G]/109933425 [CACNA1H] is linked to Calcium cation (relation type not given).
- chrna8 group (chrna8, grin2aa, grin3a, grin3bb, 109916194 [GRIN1], 109922578 [GRIN2B], 109931674 [GRIN2C], 109911197 [P2RX2], 109913954 [P2RX4]) is linked to Calcium cation (relation type not given).
- phka1a group (phka1a, phkb, 109917579 [PHKG], 109918705 [PHKA_B]) binds calm2b/109912684 [CALM]/109919921 [CALM].
- calm2b/109912684 [CALM]/109919921 [CALM] activates mylka/109910570 [MYLK], pde1a and adcy1a/adcy3a/adcy8.
- calm2b/109912684 [CALM]/109919921 [CALM] is linked to Calcium cation (relation type not given).
- calm2b/109912684 [CALM]/109919921 [CALM] binds nos1/109927199 [NOS2].
- ppp3r1b group (ppp3r1b, 109916628 [PPP3C], 109917904 [PPP3C], 109926132 [PPP3C], 109928191 [PPP3C]) binds calm2b/109912684 [CALM]/109919921 [CALM].
- ppp3r1b group activates nfatc2a/nfatc3a/109911161 [NFATC1] and tfeb by dephosphorylation.
- camk1da group (camk1da, camk1gb, camk4, 109921423 [CAMK1], 109912036 [CAMK2], 109916368 [CAMK2], 109922295 [CAMK2], 109915733 [CAMK4]) binds calm2b/109912684 [CALM]/109919921 [CALM].
- egf group (egf, pdgfd, pdgfc, fgf2, fgf10a, fgf5, fgf24, fgf4, fgf22, fgf16, fgf7, fgf17, fgf19, vegfc, mst1, 109916423 [PDGFA], 109936774 [PDGFA], 109928695 [PDGFB], 109916803 [FGF1], 109920797 [FGF], 109933756 [FGF], 109934764 [FGF], 109920357 [FGF23], 109923284 [VEGFC_D], 109935795 [VEGFC_D], 109934101 [NGFB], 109921451 [HGF]) activates egfra group (egfra, pdgfra, flt1, kdrl, kdr, ntrk2a, ntrk3a, met, mst1rb, ret, 109930473 [ERBB2], 109923881 [ERBB4], 109925871 [FGFR1], 109910693 [FGFR2], 109914322 [FGFR4], 109927679 [FLT4]).
- egfra group activates plcg2/109912305 [PLCG1]/109939029 [PLCG1].
- plcg2/109912305 [PLCG1]/109939029 [PLCG1] is linked to itpr1b/itpr2/itpr3 via D-myo-Inositol 1,4,5-trisphosphate.
- adra1d group (chrm3a, adra1d, grpr, cckar, cxcr4b, ednraa, avpr1aa, oxtra, ptger3, tbxa2r, ptafr, grm5b, 109917594 [F2R], 109919822 [BDKRB2], 125481773 [BDKRB2], 109921872 [CHRM1], 109910706 [CHRM2], 109919425 [CHRM2], 109925515 [CHRM2], 109938945 [CHRM2], 125486937 [CHRM2], 109912341 [ADRA1A], 109915532 [ADRA1B], 109936517 [EDNRA], 109933776 [NTSR1], 109936432 [TACR1], 125484073 [LHCGR], 109924616 [PTGER1], 109933277 [PTGFR], 109934257 [PTAFR], 125484162 [TRHR], 125484350 [TRHR], 125487523 [TRHR], 125487524 [TRHR], 125487564 [TRHR], 125487595 [TRHR], 109917536 [CYSLTR2]) activates 109914422 [GNAQ]/109936707 [GNAQ].
- 109914422 [GNAQ]/109936707 [GNAQ] activates 109913252 [PLCB]/109930283 [PLCB]/109936216 [PLCB].
- 109913252 [PLCB]/109930283 [PLCB]/109936216 [PLCB] is linked to itpr1b/itpr2/itpr3 via D-myo-Inositol 1,4,5-trisphosphate.
- plce1 is linked to itpr1b/itpr2/itpr3 via D-myo-Inositol 1,4,5-trisphosphate.
- plce1 is linked to 3',5'-Cyclic AMP (relation type not given).
- 109931132 [PLCZ] is linked to itpr1b/itpr2/itpr3 via D-myo-Inositol 1,4,5-trisphosphate.
- casq2 binds the complex of unm_hu7910 + ryr2a/ryr3/109927309 [RYR1].
- ptk2ba is linked to Calcium cation (relation type not given).
- 109917306 [CD38] is linked to ryr2a/ryr3/109927309 [RYR1] via Cyclic ADP-ribose.
- 109917306 [CD38] is linked to ATP and NADH (relation type not given).
- 109917306 [CD38] is linked to tpcn1/tpcn2 via Nicotinic acid adenine dinucleotide phosphate.
- tpcn1/tpcn2 is linked to Calcium cation (relation type not given).
- 1-Phosphatidyl-1D-myo-inositol 3,5-bisphosphate is linked to tpcn1/tpcn2 and mcoln1a/109922647 [MCOLN2]/109922856 [MCOLN3] (relation type not given).
- mcoln1a/109922647 [MCOLN2]/109922856 [MCOLN3] is linked to Calcium cation (relation type not given).
- itpka is linked to Calcium cation (relation type not given).

Genes:
- unm_hu7910 (109932114): aspartyl/asparaginyl beta-hydroxylase [K00476; EC 1.14.11.16]
- 109917579: phosphorylase b kinase gamma catalytic chain, liver/testis isoform-like isoform X1 [K00871; EC 2.7.11.19]
- 109910570: myosin light chain kinase, smooth muscle-like isoform X1 [K00907; EC 2.7.11.18]
- mylka (109911905): myosin light chain kinase, smooth muscle [K00907; EC 2.7.11.18]
- itpka (109910968): 1D-myo-inositol-triphosphate 3-kinase [K00911; EC 2.7.1.127]
- 109912305: 1-phosphatidylinositol 4,5-bisphosphate phosphodiesterase gamma-1-like [K01116; EC 3.1.4.11]
- 109939029: 1-phosphatidylinositol 4,5-bisphosphate phosphodiesterase gamma-1 [K01116; EC 3.1.4.11]
- 109917306: LOW QUALITY PROTEIN: ADP-ribosyl cyclase/cyclic ADP-ribose hydrolase 1-like [K01242; EC 3.2.2.6, 2.4.99.20]
- calm2b (109911975): calmodulin 2b, (phosphorylase kinase, delta) [K02183]
- 109912684: calmodulin-like protein 4 [K02183]
- 109919921: calmodulin-1-like [K02183]
- 109934101: neurotrophin-7-like [K02582]
- 109917594: proteinase-activated receptor 1-like isoform X1 [K03914]
- 109919822: B2 bradykinin receptor-like [K03916]
- 125481773: B2 bradykinin receptor-like [K03916]
- 109921872: muscarinic acetylcholine receptor M1 [K04129]
- 109910706: muscarinic acetylcholine receptor M2-like [K04130]
- 109919425: muscarinic acetylcholine receptor M2-like [K04130]
- 109925515: muscarinic acetylcholine receptor M2-like [K04130]
- 109938945: muscarinic acetylcholine receptor M2-like [K04130]
- 125486937: muscarinic acetylcholine receptor M2-like [K04130]
- chrm3a (109911563): muscarinic acetylcholine receptor M3 [K04131]
- 109914693: muscarinic acetylcholine receptor M5 [K04133]
- 109912341: adrenergic receptor alpha-1A [K04135]
- 109915532: adrenergic receptor alpha-1B [K04136]
- adra1d (109933760): adrenergic receptor alpha-1D [K04137]
- adrb1 (109923571): adrenergic receptor beta-1 [K04141]
- 109932368: adrenergic receptor beta-2 [K04142]
- 109917750: dopamine receptor D1 [K04144]
- 109918887: histamine receptor H2 [K04150]
- htr5ab (109916483): 5-hydroxytryptamine receptor 5 [K04161]
- 109933753: 5-hydroxytryptamine receptor 5 [K04161]
- htr6 (109917804): 5-hydroxytryptamine receptor 6 [K04162]
- grpr (109912356): gastrin-releasing peptide receptor [K04169]
- cxcr4b (109918216): C-X-C chemokine receptor type 4b [K04189]
- cckar (109914378): cholecystokinin A receptor [K04194]
- 109936517: endothelin receptor type A [K04197]
- ednraa (125485211): endothelin receptor type A [K04197]
- 109933776: neurotensin receptor type 1 [K04211]
- 109936432: tachykinin receptor 1 [K04222]
- avpr1aa (109937058): arginine vasopressin receptor 1A [K04226]
- oxtra (109918883): oxytocin receptor [K04229]
- 125484073: lutropin-choriogonadotropic hormone receptor [K04248]
- 109924616: prostaglandin E receptor 1 [K04258]
- ptger3 (109922477): prostaglandin E receptor 3 [K04260]
- 109933277: prostaglandin F receptor [K04262]
- tbxa2r (109925120): thromboxane A2 receptor [K04264]
- adora2aa (125485977): adenosine receptor A2a [K04266]
- ptafr (109918531): platelet-activating factor receptor [K04279]
- 109934257: platelet-activating factor receptor [K04279]
- 125484162: probable G-protein coupled receptor 139 [K04282]
- 125484350: probable G-protein coupled receptor 139 [K04282]
- 125487523: probable G-protein coupled receptor 139 [K04282]
- 125487524: probable G-protein coupled receptor 139 [K04282]
- 125487564: probable G-protein coupled receptor 139 [K04282]
- 125487595: probable G-protein coupled receptor 139 [K04282]
- 109917536: cysteinyl leukotriene receptor 2 [K04323]
- 109912552: voltage-dependent P/Q-type calcium channel subunit alpha-1A-like [K04344]
- 109910402: cAMP-dependent protein kinase catalytic subunit alpha-like isoform X1 [K04345; EC 2.7.11.11]
- prkacba (109937447): protein kinase, cAMP-dependent, catalytic, beta a isoform X1 [K04345; EC 2.7.11.11]
- 109916628: protein phosphatase 3 catalytic subunit alpha-like [K04348; EC 3.1.3.16]
- 109917904: protein phosphatase 3 catalytic subunit alpha-like [K04348; EC 3.1.3.16]
- 109926132: LOW QUALITY PROTEIN: serine/threonine-protein phosphatase 2B catalytic subunit gamma isoform-like [K04348; EC 3.1.3.16]
- 109928191: serine/threonine-protein phosphatase 2B catalytic subunit beta isoform isoform X1 [K04348; EC 3.1.3.16]
- egf (109929559): pro-epidermal growth factor [K04357]
- fgf10a (109910616): fibroblast growth factor 10a [K04358]
- fgf5 (109912057): fibroblast growth factor 5 [K04358]
- fgf24 (109918173): fibroblast growth factor 24 [K04358]
- 109920797: fibroblast growth factor 9 isoform X1 [K04358]
- fgf4 (109925261): fibroblast growth factor 4 [K04358]
- fgf22 (109931988): fibroblast growth factor 22 [K04358]
- 109933756: fibroblast growth factor 4A-like [K04358]
- 109934764: fibroblast growth factor 9-like [K04358]
- fgf16 (109938436): fibroblast growth factor 16 [K04358]
- fgf7 (125486788): fibroblast growth factor 7 [K04358]
- fgf17 (125487370): fibroblast growth factor 17 [K04358]
- 109916423: platelet-derived growth factor subunit A isoform X1 [K04359]
- 109936774: platelet-derived growth factor subunit A-like isoform X1 [K04359]
- ntrk2a (109920280): neurotrophic tyrosine kinase, receptor, type 2a [K04360; EC 2.7.10.1]
- egfra (109927384): epidermal growth factor receptor isoform X1 [K04361; EC 2.7.10.1]
- 109925871: fibroblast growth factor receptor 1-like [K04362; EC 2.7.10.1]
- pdgfra (109927411): platelet-derived growth factor receptor alpha [K04363; EC 2.7.10.1]
- 109911161: nuclear factor of activated T-cells, cytoplasmic 1-like [K04446]
- 109912036: calcium/calmodulin-dependent protein kinase type II subunit beta-like [K04515; EC 2.7.11.17]
- 109916368: calcium/calmodulin-dependent protein kinase type II subunit alpha-like [K04515; EC 2.7.11.17]
- 109922295: calcium/calmodulin-dependent protein kinase type II subunit delta isoform X1 [K04515; EC 2.7.11.17]
- grm5b (125483320): metabotropic glutamate receptor 5 [K04604]
- 109937847: guanine nucleotide-binding protein G(s) subunit alpha isoform X1 [K04632]
- 109910513: guanine nucleotide-binding protein G(olf) subunit alpha [K04633]
- 109914422: guanine nucleotide-binding protein G(q) subunit alpha isoform X1 [K04634]
- 109936707: guanine nucleotide-binding protein G(q) subunit alpha isoform X1 [K04634]
- chrna8 (109921580): nicotinic acetylcholine receptor alpha-7 [K04809]
- 109920177: voltage-dependent L-type calcium channel subunit alpha-1C-like [K04850]
- cacna1da (109930589): calcium channel, voltage-dependent, L type, alpha 1D subunit, a [K04851]
- 109919653: voltage-dependent T-type calcium channel subunit alpha-1G-like [K04854]
- 109933425: voltage-dependent T-type calcium channel subunit alpha-1H-like [K04855]
- cacna1ia (109934787): voltage-dependent T-type calcium channel subunit alpha-1I [K04856]
- 109922317: voltage-dependent L-type calcium channel subunit alpha-1S-like [K04857]
- itpr1b (109914380): inositol 1,4,5-trisphosphate receptor type 1 isoform X1 [K04958]
- itpr2 (109918007): inositol 1,4,5-triphosphate receptor type 2 [K04959]
- itpr3 (109922056): inositol 1,4,5-triphosphate receptor type 3 [K04960]
- 109927309: ryanodine receptor 1-like [K04961]
- ryr2a (109918354): ryanodine receptor 2 [K04962]
- ryr3 (109934043): ryanodine receptor 3 [K04963]
- mcoln1a (109925810): mucolipin 1 [K04992]
- 109922647: mucolipin 2 [K04993]
- 109922856: mucolipin 3 [K04994]
- 109930473: receptor tyrosine-protein kinase erbB-2-like [K05083; EC 2.7.10.1]
- 109923881: receptor tyrosine-protein kinase erbB-4-like isoform X1 [K05085; EC 2.7.10.1]
- 109910693: fibroblast growth factor receptor 2 isoform X3 [K05093; EC 2.7.10.1]
- 109914322: fibroblast growth factor receptor 4-like [K05095; EC 2.7.10.1]
- flt1 (109927631): vascular endothelial growth factor receptor 1 [K05096; EC 2.7.10.1]
- kdrl (109932822): vascular endothelial growth factor receptor kdr-like isoform X1 [K05096; EC 2.7.10.1]
- 109927679: vascular endothelial growth factor receptor 3 [K05097; EC 2.7.10.1]
- kdr (109928943): vascular endothelial growth factor receptor 2 isoform X1 [K05098; EC 2.7.10.1]
- met (109911784): hepatocyte growth factor receptor isoform X1 [K05099; EC 2.7.10.1]
- mst1rb (109938136): macrophage-stimulating protein receptor [K05100; EC 2.7.10.1]
- ntrk3a (109931414): neurotrophic tyrosine kinase, receptor type 3 [K05101; EC 2.7.10.1]
- ret (109921507): proto-oncogene tyrosine-protein kinase receptor Ret isoform X1 [K05126; EC 2.7.10.1]
- 109916194: glutamate receptor ionotropic, NMDA 1 [K05208]
- grin2aa (109912659): glutamate receptor ionotropic, NMDA 2A [K05209]
- 109922578: glutamate receptor ionotropic, NMDA 2B [K05210]
- 109931674: glutamate receptor ionotropic, NMDA 2C [K05211]
- grin3a (109919032): glutamate receptor ionotropic, NMDA 3A [K05213]
- grin3bb (109921362): glutamate receptor ionotropic, NMDA 3B [K05214]
- 109911197: P2X purinoceptor 2 [K05216]
- 109913954: P2X purinoceptor 4 [K05218]
- vegfc (109920533): vascular endothelial growth factor C [K05449]
- 109923284: vascular endothelial growth factor D isoform X1 [K05449]
- 109935795: vascular endothelial growth factor C-like isoform X1 [K05449]
- pdgfd (109915080): platelet-derived growth factor D isoform X1 [K05450]
- pdgfc (109938372): platelet-derived growth factor C isoform X1 [K05450]
- 109921451: hepatocyte growth factor isoform X1 [K05460]
- drd5a (109916214): dopamine receptor D5 [K05840]
- drd6b (109922345): dopamine receptor D5 [K05840]
- slc8a3 (109921533): sodium/calcium exchanger 3 [K05849]
- 109917856: plasma membrane calcium-transporting ATPase 1-like [K05850; EC 7.2.2.10]
- atp2b2 (109918812): plasma membrane calcium-transporting ATPase 2 isoform X1 [K05850; EC 7.2.2.10]
- 109937241: plasma membrane calcium-transporting ATPase 1 [K05850; EC 7.2.2.10]
- pln1 (109916531): phospholamban [K05852]
- atp2a2b (109911395): sarcoplasmic/endoplasmic reticulum calcium ATPase 2 isoform X2 [K05853; EC 7.2.2.10]
- atp2a3 (109917143): sarcoplasmic/endoplasmic reticulum calcium ATPase 1 isoform X1 [K05853; EC 7.2.2.10]
- 109925731: P-type Ca2+ transporter type 2A [K05853; EC 7.2.2.10]
- 109919639: 1-phosphatidylinositol 4,5-bisphosphate phosphodiesterase delta-3-like isoform X1 [K05857; EC 3.1.4.11]
- 109933642: 1-phosphatidylinositol 4,5-bisphosphate phosphodiesterase delta-3-like [K05857; EC 3.1.4.11]
- plcd1a (109934502): 1-phosphatidylinositol 4,5-bisphosphate phosphodiesterase delta-1a isoform X1 [K05857; EC 3.1.4.11]
- 109913252: 1-phosphatidylinositol 4,5-bisphosphate phosphodiesterase beta-2 [K05858; EC 3.1.4.11]
- 109930283: 1-phosphatidylinositol 4,5-bisphosphate phosphodiesterase beta-1-like [K05858; EC 3.1.4.11]
- 109936216: 1-phosphatidylinositol 4,5-bisphosphate phosphodiesterase beta-4-like isoform X1 [K05858; EC 3.1.4.11]
- plcg2 (109928136): 1-phosphatidylinositol 4,5-bisphosphate phosphodiesterase gamma-2 [K05859; EC 3.1.4.11]
- plce1 (109913650): 1-phosphatidylinositol 4,5-bisphosphate phosphodiesterase epsilon-1 [K05860; EC 3.1.4.11]
- 109931132: 1-phosphatidylinositol 4,5-bisphosphate phosphodiesterase zeta-1-like [K05861; EC 3.1.4.11]
- 109928316: voltage-dependent anion-selective channel protein 1 isoform X3 [K05862]
- slc25a5 (109914009): ADP/ATP translocase 2 [K05863]
- slc25a4 (109924065): ADP/ATP translocase 1 [K05863]
- 109928789: ADP/ATP translocase 4 [K05863]
- 109911694: troponin C, slow skeletal and cardiac muscles [K05865]
- 109915733: calcium/calmodulin-dependent protein kinase type IV-like [K05869; EC 2.7.11.17]
- camk4 (109929793): calcium/calmodulin-dependent protein kinase type IV [K05869; EC 2.7.11.17]
- ptk2ba (109915589): focal adhesion kinase 2 [K05871; EC 2.7.10.2]
- ppp3r1b (109934526): calcineurin subunit B type 1b isoform X2 [K06268]
- 109918705: phosphorylase kinase alpha/beta subunit [K07190]
- phka1a (109919321): phosphorylase kinase alpha/beta subunit [K07190]
- phkb (109935515): phosphorylase kinase alpha/beta subunit [K07190]
- adcy1a (109910491): adenylate cyclase type 1 [K08041; EC 4.6.1.1]
- adcy2b (109920424): adenylate cyclase type 2 [K08042; EC 4.6.1.1]
- adcy3a (109935189): adenylate cyclase type 3 isoform X1 [K08043; EC 4.6.1.1]
- adcy7 (109935305): adenylate cyclase 7 [K08047; EC 4.6.1.1]
- adcy8 (109914598): adenylate cyclase type 8 isoform X1 [K08048; EC 4.6.1.1]
- 109921423: calcium/calmodulin-dependent protein kinase type 1-like [K08794; EC 2.7.11.17]
- camk1da (109924793): calcium/calmodulin-dependent protein kinase I [K08794; EC 2.7.11.17]
- camk1gb (109927166): calcium/calmodulin-dependent protein kinase type 1D [K08794; EC 2.7.11.17]
- 109927752: peptidyl-prolyl cis-trans isomerase-like [K09565; EC 5.2.1.8]
- 109927753: peptidyl-prolyl cis-trans isomerase-like [K09565; EC 5.2.1.8]
- 109920872: troponin C, skeletal muscle [K12042]
- nos1 (109914181): nitric-oxide synthase, brain [K13240; EC 1.14.13.39]
- 109927199: nitric oxide synthase, inducible [K13241; EC 1.14.13.39]
- pde1a (109937619): calcium/calmodulin-dependent 3',5'-cyclic nucleotide phosphodiesterase [K13755; EC 3.1.4.17]
- tpcn2 (109918250): two pore calcium channel protein 2 [K14077]
- 109935019: voltage-dependent anion-selective channel protein 2 [K15040]
- vdac3 (109927500): voltage-dependent anion-selective channel protein 3 [K15041]
- tfeb (109917808): transcription factor EB [K15590]
- 109923315: calcium release-activated calcium channel protein 1 isoform X1 [K16056]
- orai2 (109918896): protein orai-2 [K16057]
- 109936712: stromal interaction molecule 1 isoform X1 [K16059]
- tpcn1 (109912313): two pore calcium channel protein 1 [K16896]
- nfatc2a (109928122): nuclear factor of activated T-cells, cytoplasmic 2 [K17332]
- nfatc3a (109933357): nuclear factor of activated T-cells, cytoplasmic 3 isoform X1 [K17333]
- 109928695: platelet-derived growth factor subunit B-like [K17386]
- 109916803: fibroblast growth factor 1-like [K18496]
- fgf2 (109916889): fibroblast growth factor 2 [K18497]
- mcu (109936848): calcium uniporter protein, mitochondrial isoform X1 [K20858]
- 109920357: fibroblast growth factor 19-like [K22428]
- fgf19 (109917921): fibroblast growth factor 19 [K22603]
- 109927207: sarcolipin [K22642]
- mst1 (109917768): hepatocyte growth factor-like protein [K23441]
- casq2 (109937473): calsequestrin 2 [K23445]
